# Protein biosynthesis > ribosome biogenesis > large ribosomal subunit (LSU) > LSU proteome > component RPP3

Organism: Aegilops tauschii
Source: MapMan bin assignment (PLAZA 5.0)

Genes assigned to this bin (1):
- AET7Gv21015700

Identifier: 17.1.2.1.48
Parent bin: Protein biosynthesis > ribosome biogenesis > large ribosomal subunit (LSU) > LSU proteome
